Organism: Manihot esculenta
Source: CassavaCyc enzyme list, placed on PMN pathways by enzyme name (computationally predicted pathway/genome database)

Reactions in order:
1. prenyl diphosphate <=> 3-methylbut-3-en-1-yl diphosphate (EC 5.3.3.2)
   enzyme: isopentenyl-diphosphate Delta-isomerase, encoded by Manes.12G005500, Manes.13G005300
2. prenyl diphosphate + 3-methylbut-3-en-1-yl diphosphate => geranyl diphosphate + diphosphate (EC 2.5.1.1)
   enzyme: geranyl diphosphate synthase, encoded by Manes.08G076550, Manes.03G083900, Manes.12G098600, Manes.09G084500
3. geranyl diphosphate + 3-methylbut-3-en-1-yl diphosphate => (2E,6E)-farnesyl diphosphate + diphosphate (EC 2.5.1.10)
   enzyme: farnesyl diphosphate synthase, encoded by Manes.08G076550, Manes.12G098600, Manes.03G143700, Manes.09G084500
   follows step 1

Genes (7): Manes.12G005500, Manes.13G005300, Manes.08G076550, Manes.03G083900, Manes.12G098600, Manes.09G084500, Manes.03G143700

The pathway described above is: trans, trans-farnesyl diphosphate biosynthesis

Identifier: PWY-5123
Synonyms: FPP biosynthesis
Pathway class: All-Trans-Farnesyl-PP-Biosynthesis
Part of: superpathway of geranylgeranyldiphosphate biosynthesis I (via mevalonate); superpathway of geranylgeranyl diphosphate biosynthesis II (via MEP)
Linked pathways: prenyl diphosphate -> methylerythritol phosphate pathway I
Evidence in the reference record: experimental

Summary (from the reference record of this pathway):
General Information: Farnesyl pyrophosphate (FPP) is a crucial compound involved in the biosynthesis of a variety of terpenoids including sesquiterpenoids and sterols. Moreover, FPP is also used in posttranslational modifications of proteins (farnesylation) which is believed to act as a membrane attachment device. The biosynthesis of FPP is largely thought to occur in the cytosol where sesquiterpenoids and sterols are produced. This cytosolic FPP is synthesized from the condensation of DMAPP (dimethylallyl pyrophosphate) and two molecules of IPP (isopentenyl pyrophosphate) originating from the mevalonate pathway I [PMID 16179482, 11289612]. However, FPP is also found in other plant organelles (plastids and mitochondria [PMID 14630967, 16179482]) where IPP and DMAPP may also originate from the methylerythritol phosphate pathway I instead of the mevalonate pathway. The synthesis of FPP is the result of two head-to-tail condensation reactions: first GPP (geranyl pyrophosphate) is formed from the condensation of DMAPP and IPP; another IPP molecule is then added to form FPP.
